A KEGG organism pathway
Organism: Cloacibacillus porcorum (Prokaryotes > Bacteria > Synergistota > Cloacibacillus)
The steps and any description are KEGG's general ones. This genome's genes are matched to them by orthology.

[Interactions and regulation (reference wiring, genes placed by orthology)]
- BED41_04515 [iscS] activates BED41_13290 [TST].
- BED41_04515 [iscS] activates BED41_00995 [tusA].

[Genes]
- BED41_04515: cysteine desulfurase NifS [K04487; EC 2.8.1.7]
- BED41_13290: hypothetical protein [K01011; EC 2.8.1.1, 2.8.1.2]
- BED41_00995: SirA family protein [K04085; EC 2.8.1.-]
- BED41_02805: tRNA 2-thiouridine(34) synthase MnmA [K00566; EC 2.8.1.13]
- BED41_07595: cyclic pyranopterin phosphate synthase MoaA [K03639; EC 4.1.99.22]
- BED41_07600: molybdenum cofactor biosynthesis protein C [K03637; EC 4.6.1.17]
- BED41_07605: hypothetical protein [K03831; EC 2.7.7.75]
- BED41_05465: thiamine biosynthesis protein ThiS [K03154]

The pathway described above: Sulfur relay system - Cloacibacillus porcorum
KEGG pathway cpor04122
Class: Genetic Information Processing > Folding, sorting and degradation
